D-alanine biosynthesis in Oceanomicrobium pacificus

Class: Amino-acid biosynthesis. Proteins placed by automatic annotation (unreviewed entries).

Sub-pathway: D-alanine from L-alanine
Step 1 of 1: alanine racemase (EC 5.1.1.1). Genes: alr (GSH16_09355, A0A6B0TP47)
  L-alanine = D-alanine [RHEA:20249]
